Solute transport > primary active transport > V-type ATPase complex > peripheral V1 subcomplex > subunit D
Anthoceros agrestis, MapMan bin assignment (PLAZA 5.0)

Identifier: 24.1.1.2.4
Parent bin: Solute transport > primary active transport > V-type ATPase complex > peripheral V1 subcomplex

Genes assigned to this bin (1):
- AagrBONN_evm.TU.Sc2ySwM_117.1669
